EMBL GEMs Thermobaculum terrenum ATCC BAA 798: Lysine biosynthesis
Organism: Thermobaculum terrenum ATCC BAA 798
3 reactions and 2 genes.
The model file names no subsystems; reactions are grouped by the subsystem or pathway that their identifiers have in BiGG, VMH, KEGG or MetaCyc, so a group may be only a fragment of its pathway.

1. L-2,3,4,5-tetrahydrodipicolinate N2-acetyltransferase (THPAT), EC 2.3.1.89
   Acetyl-CoA + H2O + 2,3,4,5-Tetrahydrodipicolinate -> CoA + N-Acetyl-L-2-amino-6-oxopimelate  (cytosol)
   Genes: WP_012876728.1

2. E N-acetyl-L,L-diaminopimelate aminotransferase (ADAPAT), EC 2.6.1.-
   L-Glutamate + N-Acetyl-L-2-amino-6-oxopimelate <-> 2-Oxoglutarate + N6-Acetyl-LL-2,6-diaminoheptanedioate  (cytosol)
   Genes: WP_012874278.1

3. N-acetyl-L,L-diaminopimelate deacetylase (DAPDA), EC 3.5.1.47
   H2O + N6-Acetyl-LL-2,6-diaminoheptanedioate <-> LL-2,6-Diaminoheptanedioate + Acetate  (cytosol)

Genes: WP_012874278.1, WP_012876728.1